Purine salvage in Methanomethylovorans hollandica DSM 15978

Genome GCF_000328665.1 (Euryarchaeota); 2 of 5 orthologous groups present.

- XapA, Purine nucleoside phosphorylase (COG0005; EC 2.4.2.1): METHO_RS07375 (WP_015324914.1, 267 aa)
- Apt, Adenine/guanine phosphoribosyltransferases (COG0503; EC 2.4.2.7): METHO_RS10705 (WP_015325561.1, 185 aa)
Not found in this genome: DeoD (COG0813), HptA (COG0634), Hpt1 (COG2236)
